Solute transport > channels > ligand-gated cation channel (GLR)
Magnolia biondii, MapMan bin assignment (PLAZA 5.0)

Identifier: 24.3.9
Parent bin: Solute transport > channels

Genes assigned to this bin (32):
MBI02_g15250_MAGBIO, MBI02_g15251_MAGBIO, MBI02_g15255_MAGBIO, MBI03_g01400_MAGBIO, MBI03_g12766_MAGBIO, MBI03_g28529_MAGBIO, MBI03_g28530_MAGBIO, MBI03_g28531_MAGBIO, MBI05_g34360_MAGBIO, MBI08_g12700_MAGBIO, MBI08_g12711_MAGBIO, MBI08_g37957_MAGBIO, MBI11_g24497_MAGBIO, MBI11_g24498_MAGBIO, MBI11_g27972_MAGBIO, MBI11_g34616_MAGBIO, MBI11_g40379_MAGBIO, MBI14_g07710_MAGBIO, MBI14_g07711_MAGBIO, MBI14_g07712_MAGBIO, MBI14_g07715_MAGBIO, MBI14_g07716_MAGBIO, MBI14_g24280_MAGBIO, MBI14_g24281_MAGBIO, MBI14_g26414_MAGBIO,
MBI14_g26415_MAGBIO, MBI14_g26418_MAGBIO, MBI14_g26419_MAGBIO, MBI14_g26427_MAGBIO, MBI14_g26432_MAGBIO, MBI16_g00660_MAGBIO, MBI18_g06565_MAGBIO
